Organism: Alteromonas australica. Proteins placed by automatic annotation (unreviewed entries).

Member: enoyl-[acyl-carrier-protein] reductase (NADH) (EC 1.3.1.9); trans-2-enoyl-CoA reductase (NAD(+)) (EC 1.3.1.44). Genes: fabV (EP13_16320, A0A075P9W4)
  a 2,3-saturated acyl-[ACP] + NAD(+) = a (2E)-enoyl-[ACP] + NADH + H(+) [RHEA:10240]
  a 2,3-saturated acyl-CoA + NAD(+) = a (2E)-enoyl-CoA + NADH + H(+) [RHEA:18177]
Member: beta-ketoacyl-[acyl-carrier-protein] synthase III (EC 2.3.1.180). Genes: fabH (EP13_08545, A0A075NYT2)
  malonyl-[ACP] + acetyl-CoA + H(+) = 3-oxobutanoyl-[ACP] + CO2 + CoA [RHEA:12080]
Member: 3-hydroxyacyl-[acyl-carrier-protein] dehydratase (EC 4.2.1.59); trans-2-decenoyl-[acyl-carrier-protein] isomerase (EC 5.3.3.14). Genes: fabA (EP13_10075, A0A075NWJ1)
  a (3R)-hydroxyacyl-[ACP] = a (2E)-enoyl-[ACP] + H2O [RHEA:13097]
  (3R)-hydroxydecanoyl-[ACP] = (2E)-decenoyl-[ACP] + H2O [RHEA:41860]
  (2E)-decenoyl-[ACP] = (3Z)-decenoyl-[ACP] [RHEA:23568]
Member: 3-oxoacyl-[acyl-carrier-protein] reductase (EC 1.1.1.100). Genes: fabG (EP13_08555, A0A075NYV4)
  a (3R)-hydroxyacyl-[ACP] + NADP(+) = a 3-oxoacyl-[ACP] + NADPH + H(+) [RHEA:17397]
Member: beta-ketoacyl-[acyl-carrier-protein] synthase I (EC 2.3.1.41). Genes: EP13_12000 (A0A075P7S1)
  a fatty acyl-[ACP] + malonyl-[ACP] + H(+) = a 3-oxoacyl-[ACP] + holo-[ACP] + CO2 [RHEA:22836]
  (3Z)-decenoyl-[ACP] + malonyl-[ACP] + H(+) = 3-oxo-(5Z)-dodecenoyl-[ACP] + holo-[ACP] + CO2 [RHEA:54940]
Member: beta-ketoacyl-[acyl-carrier-protein] synthase I (EC 2.3.1.41); beta-ketoacyl-[acyl-carrier-protein] synthase II (EC 2.3.1.179). Genes: EP13_08565 (A0A075P1D8)
  a fatty acyl-[ACP] + malonyl-[ACP] + H(+) = a 3-oxoacyl-[ACP] + holo-[ACP] + CO2 [RHEA:22836]
  (9Z)-hexadecenoyl-[ACP] + malonyl-[ACP] + H(+) = 3-oxo-(11Z)-octadecenoyl-[ACP] + holo-[ACP] + CO2 [RHEA:55040]
Other members. Genes: acpP (EP13_08560, A0A075NVR1), EP13_18435 (A0A075P0T0)

Pathway: fatty acid biosynthesis (lipid metabolism) in Alteromonas australica.
